One subsystem of Path2Models BMID000000141780, a genome-scale metabolic model of Botryotinia fuckeliana (strain B05.10): 16 reactions and 16 genes.
The model assigns no subsystems; reactions are grouped by the KEGG pathway of their KEGG reaction, so a group may be only a fragment of its pathway. Arrows are two-way because the pipeline did not curate directions.

1. Acetyl-CoA:acetyl-CoA C-acetyltransferase, EC 2.3.1.16, 2.3.1.9
   CoA + acetoacetyl-CoA(4-) <-> 2 acetyl-CoA(4-)  (intracellular)
   Genes: BCIN_06g05400 [BC1G_02275] or Bcerg10 [BC1G_11051]

2. 3-Oxopropanoate:NAD+ oxidoreductase (decarboxylating, CoA-acetylating), EC 1.2.1.-, 1.2.1.18, 1.2.1.27
   CoA + 3-oxopropanoate + NAD(+) <-> NADH(2-) + CO(2) + acetyl-CoA(4-)  (intracellular)
   Genes: BCIN_01g03020 [BC1G_11821]

3. 3-Oxopropanoate:NADP+ oxidoreductase (decarboxylating, CoA-acetylating), EC 1.2.1.-, 1.2.1.18
   CO(2) + acetyl-CoA(4-) + NADPH <-> CoA + 3-oxopropanoate + NADP(+)  (intracellular)
   Genes: BCIN_01g03020 [BC1G_11821]

4. 3-oxopropanoate:NADP+ oxidoreductase (CoA-malonylating), EC 1.2.1.-, 1.2.1.18, 1.2.1.75
   H(+) + malonyl-CoA(5-) + NADPH <-> CoA + 3-oxopropanoate + NADP(+)  (intracellular)
   Genes: BCIN_01g03020 [BC1G_11821]

5. Acetyl-CoA:carbon-dioxide ligase (ADP-forming), EC 6.4.1.2
   H(+) + malonyl-CoA(5-) + ADP + phosphate <-> acetyl-CoA(4-) + ATP + bicarbonate  (intracellular)
   Genes: BC1G_11289

6. (S)-Methylmalonate semialdehyde:NAD+ oxidoreductase (CoA-propanoylating), EC 1.2.1.27
   CoA + NAD(+) + (S)-methylmalonate semialdehyde <-> NADH(2-) + CO(2) + propionyl-CoA(4-)  (intracellular)
   Genes: BCIN_01g03020 [BC1G_11821]

7. 3-Oxopropanoate:NAD+ oxidoreductase (decarboxylating, CoA-acetylating), EC 1.2.1.18
   H(+) + NADH(2-) + (R)-methylmalonyl-CoA(5-) <-> CoA + NAD(+) + (S)-methylmalonate semialdehyde  (intracellular)
   Genes: BCIN_01g03020 [BC1G_11821]

8. Propionyladenylate:CoA propionyltransferase, EC 6.2.1.1, 6.2.1.17
   H(+) + AMP + propionyl-CoA(4-) <-> CoA + propanoyl-AMP(1-)  (intracellular)
   Genes: BCIN_04g03150 [BC1G_04435] or BCIN_09g02790 [BC1G_07090]

9. ATP:propanoate adenylyltransferase, EC 2.8.3.1, 6.2.1.1, 6.2.1.17
   H(+) + ATP + propionate <-> diphosphate(3-) + propanoyl-AMP(1-)  (intracellular)
   Genes: BCIN_04g03150 [BC1G_04435] or BCIN_09g02790 [BC1G_07090]

10. Propanoyl-CoA:(acceptor) 2,3-oxidoreductase, EC 1.3.8.7, 1.3.99.3
   Electron-transferring flavoprotein + propionyl-CoA(4-) <-> a reduced electron-transfer flavoprotein + acryloyl-CoA(4-)  (intracellular)
   Genes: BCIN_07g03290 [BC1G_02655] or BCIN_16g03180 [BC1G_09232]

11. 3-Hydroxypropionyl-CoA hydro-lyase, EC 4.2.1.116, 4.2.1.17
   H2O + acryloyl-CoA(4-) <-> 3-hydroxypropanoyl-CoA(4-)  (intracellular)
   Genes: BCIN_03g05840 [BC1G_00915]

12. R03158, EC 3.1.2.4
   H(+) + CoA + 3-hydroxypropanoate <-> 3-hydroxypropanoyl-CoA(4-) + H2O  (intracellular)
   Genes: Bcehd3 [BC1G_06802]

13. 2-Hydroxybutane-1,2,3-tricarboxylate hydro-lyase, EC 4.2.1.79
   (2R,3S)-2-methylcitrate <-> (Z)-but-2-ene-1,2,3-tricarboxylate + H2O  (intracellular)
   Genes: BCIN_07g03110 [BC1G_02678] or Bcpdh1 [BC1G_11228]

14. ATP:propanoate phosphotransferase, EC 2.7.2.1, 2.7.2.15
   ATP + propionate <-> propanoyl phosphate + ADP  (intracellular)
   Genes: BCIN_11g01690 [BC1G_04019]

15. Succinate:CoA ligase (ADP-forming), EC 6.2.1.4, 6.2.1.5
   ADP + phosphate + succinyl-CoA(5-) <-> CoA + succinate(2-) + ATP  (intracellular)
   Genes: Bclsc1 [BC1G_04587] or BCIN_10g01530 [BC1G_05074] or Bclsc2 [BC1G_15906]

16. Succinate:CoA ligase (GDP-forming), EC 6.2.1.4
   H(+) + CoA + succinate(2-) + GTP <-> GDP(2-) + phosphate + succinyl-CoA(5-)  (intracellular)
   Genes: Bclsc1 [BC1G_04587] or BCIN_10g01530 [BC1G_05074] or Bclsc2 [BC1G_15906]

Genes: Bclsc1, BCIN_10g01530, Bclsc2, BCIN_06g05400, Bcerg10, BCIN_01g03020, BCIN_03g05840, Bcehd3, BC1G_11289, BCIN_07g03110, Bcpdh1, BCIN_04g03150, BCIN_09g02790, BCIN_11g01690, BCIN_07g03290, BCIN_16g03180

Subsystem: Propanoate metabolism